GMP biosynthesis in Maylandia zebra

Class: Purine metabolism. Proteins placed by automatic annotation (unreviewed entries).

Sub-pathway: GMP from XMP (L-Gln route)
Step 1 of 1: GMP synthase (glutamine-hydrolyzing) (EC 6.3.5.2). Genes: ENSMZEG00005012210.1 (A0A3P9C2C7)
  XMP + L-glutamine + ATP + H2O = GMP + L-glutamate + AMP + diphosphate + 2 H(+) [RHEA:11680]
